Organism: Oryza sativa ssp. indica
Source: MapMan bin assignment (PLAZA 5.0)

Genes assigned to this bin (1):
- OsR498G0714672700.01

MapMan bin: Chromatin organisation > post-translational histone modification > histone lysine methylation > COMPASS histone trimethylation complex > auxiliary component S2Lb
Identifier: 12.3.3.1.4
Parent bin: Chromatin organisation > post-translational histone modification > histone lysine methylation > COMPASS histone trimethylation complex
